Isoleucine, leucine, valine biosynthesis in Kytococcus sedentarius DSM 20547

Genome GCF_000023925.1 (Actinomycetota); 5 of 11 orthologous groups present.

- IlvH, Acetolactate synthase small subunit (COG0440; EC 2.2.1.6): KSED_RS14475 (WP_012802097.1, 107 aa)
  2 pyruvate + H(+) = (2S)-2-acetolactate + CO2
- IlvC, Ketol-acid reductoisomerase (COG0059; EC 1.1.1.86): KSED_RS04820 (WP_015778979.1, 318 aa)
  (1) (2R)-2,3-dihydroxy-3-methylbutanoate + NADP(+) = (2S)-2-acetolactate + NADPH + H(+). (2) (2R,3R)-2,3-dihydroxy-3-methylpentanoate + NADP(+) = (S)-2-ethyl-2-hydroxy-3-oxobutanoate + NADPH + H(+)
- LeuA, Isopropylmalate synthase (COG0119; EC 2.3.3.13): KSED_RS10585 (WP_015780080.1, 319 aa)
  3-methyl-2-oxobutanoate + acetyl-CoA + H2O = (2S)-2-isopropylmalate + CoA + H(+)
- IlvE, Branched-chain amino acid aminotransferase (COG0115; EC 2.6.1.42): KSED_RS04825 (WP_015778980.1, 373 aa), KSED_RS07555 (WP_015779511.1, 313 aa), KSED_RS13385 (WP_012801965.1, 249 aa)
  L-leucine + 2-oxoglutarate = 4-methyl-2-oxopentanoate + L-glutamate
- AspB, Alanine aminotransferase (COG0436; EC 2.6.1.2): KSED_RS00375 (WP_012801591.1, 424 aa), KSED_RS02885 (WP_012802083.1, 415 aa), KSED_RS04870 (WP_015778989.1, 387 aa), KSED_RS10320 (WP_015780036.1, 410 aa)
  L-alanine + 2-oxoglutarate = pyruvate + L-glutamate
Not found in this genome: IlvA (COG1171), IlvB (COG0028), IlvD (COG0129), LeuC (COG0065), LeuD (COG0066), TyrB (COG1448)
